Organism: Heliorestis convoluta. Proteins placed by automatic annotation (unreviewed entries).

Sub-pathway: L-threonine from L-aspartate
Step 1 of 5: aspartate kinase (EC 2.7.2.4). Genes: FTV88_2139 (A0A5Q2MZY0), FTV88_1647 (A0A5Q2N2B6)
  L-aspartate + ATP = 4-phospho-L-aspartate + ADP [RHEA:23776]
Step 2 of 5: aspartate-semialdehyde dehydrogenase (EC 1.2.1.11). Genes: asd (FTV88_2138, A0A5Q2N3R5)
  L-aspartate 4-semialdehyde + phosphate + NADP(+) = 4-phospho-L-aspartate + NADPH + H(+) [RHEA:24284]
Step 3 of 5: homoserine dehydrogenase (EC 1.1.1.3). Genes: FTV88_1644 (A0A5Q2N1N3)
  L-homoserine + NADP(+) = L-aspartate 4-semialdehyde + NADPH + H(+) [RHEA:15761]
Step 4 of 5: homoserine kinase (EC 2.7.1.39). Genes: thrB (FTV88_1646, A0A5Q2N587)
  L-homoserine + ATP = O-phospho-L-homoserine + ADP + H(+) [RHEA:13985]
Step 5 of 5: threonine synthase (EC 4.2.3.1). Genes: thrC (FTV88_1645, A0A5Q2MY16)
  O-phospho-L-homoserine + H2O = L-threonine + phosphate [RHEA:10840]

Pathway: L-threonine biosynthesis (amino-acid biosynthesis) in Heliorestis convoluta.
